A KEGG organism pathway
Organism: Borrelia sp. HM (Prokaryotes > Bacteria > Spirochaetota > Borrelia)
Genes are placed on KEGG's reference pathway by orthology. The organism may not use every step.

## Genes
* secD (BKFM_00651): protein translocase subunit SecD [K03072]
* secF (BKFM_00652): Protein translocase subunit SecF [K03074]
* secE (BKFM_00391): Protein translocase subunit SecE [K03073]
* BKFM_00060: hypothetical protein [K03075]
* secY (BKFM_00500): Protein translocase subunit SecY [K03076]
* yajC (BKFM_00650): preprotein translocase subunit YajC [K03210]
* yidC (BKFM_00440): Membrane protein insertase YidC [K03217]
* secA (BKFM_00156): Protein translocase subunit SecA [K03070; EC 7.4.2.8]
* ftsY (BKFM_00082): Signal recognition particle receptor FtsY [K03110]
* ffh (BKFM_00693): Signal recognition particle protein [K03106; EC 3.6.5.4]

The pathway described above: Bacterial secretion system - Borrelia sp. HM
KEGG pathway boq03070
Class: Environmental Information Processing > Membrane transport
